Path2Models BMID000000142254: Zeatin biosynthesis
Organism: Leishmania donovani
1 reaction and 1 gene.
The model assigns no subsystems; reactions are grouped by the KEGG pathway of their KEGG reaction, so a group may be only a fragment of its pathway. Arrows are two-way because the pipeline did not curate directions.

- Dimethylallyl diphosphate + polynucleotide <=> diphosphate(3-) + tRNA containing 6-isopentenyladenosine in the intracellular. delta2-isopentenyl-diphosphate:tRNA isopentenyltransferase (EC 2.5.1.75, 2.5.1.8), encoded by LDBPK_290980.